# Protein biosynthesis > ribosome biogenesis > large ribosomal subunit (LSU) > LSU processome > 60S ribosomal subunit cytoplasmic maturation > maturation factor (OLI2)

Organism: Micromonas commoda
Source: MapMan bin assignment (PLAZA 5.0)

Genes assigned to this bin (1):
- MCO14G316

Identifier: 17.1.2.2.3.6
Parent bin: Protein biosynthesis > ribosome biogenesis > large ribosomal subunit (LSU) > LSU processome > 60S ribosomal subunit cytoplasmic maturation
